UBOX5
Organism: Homo sapiens
Evidence: text mining, prediction, high-throughput screens or automatic expansion of pathway diagrams; not curated as such by hand
Identifier: O94941
Protein name: RING finger protein 37

Text-mined or predicted regulation:
- Transcription factors without a cited paper, each regulates transcription of UBOX5: CEBPA, CTCF, EGR1, ESR1, HNF4A, SOX2 [PAZAR, DoRothEA confidence D]; ESRRA, MAFF, MAFK [ENCODE-proximal]